CTP biosynthesis via salvage pathway in Anhinga anhinga

Class: Pyrimidine metabolism. Proteins placed by automatic annotation (unreviewed entries).

Sub-pathway: CTP from cytidine
Step 1 of 3: uridine/cytidine kinase (EC 2.7.1.48). Genes: Uck1 (ANHANH_R00535, A0A851PPR4), Uck2 (ANHANH_R09196, A0A851Q5E7), Uckl1_0 (ANHANH_R06360, A0A851QC19)
  uridine + ATP = UMP + ADP + H(+) [RHEA:16825]
  cytidine + ATP = CMP + ADP + H(+) [RHEA:24674]
